UMP biosynthesis via de novo pathway in Brachybacterium paraconglomeratum

Class: Pyrimidine metabolism. Proteins placed by automatic annotation (unreviewed entries).

Sub-pathway: (S)-dihydroorotate from bicarbonate
Step 1 of 3: carbamoyl-phosphate synthase (glutamine-hydrolyzing) (EC 6.3.5.5); glutaminase (EC 3.5.1.2). Genes: carA (DS079_14950, A0A426SGZ3)
  hydrogencarbonate + L-glutamine + 2 ATP + H2O = carbamoyl phosphate + L-glutamate + 2 ADP + phosphate + 2 H(+) [RHEA:18633]
  L-glutamine + H2O = L-glutamate + NH4(+) [RHEA:15889]
Step 1 of 3: carbamoyl-phosphate synthase (glutamine-hydrolyzing) (EC 6.3.5.5); carbamoyl-phosphate synthase (ammonia) (EC 6.3.4.16). Genes: carB (DS079_14955, A0A426SGW5)
  hydrogencarbonate + L-glutamine + 2 ATP + H2O = carbamoyl phosphate + L-glutamate + 2 ADP + phosphate + 2 H(+) [RHEA:18633]
  hydrogencarbonate + NH4(+) + 2 ATP = carbamoyl phosphate + 2 ADP + phosphate + 2 H(+) [RHEA:18029]
Step 2 of 3: aspartate carbamoyltransferase (EC 2.1.3.2). Genes: pyrB (DS079_14935, A0A426SGU4)
  carbamoyl phosphate + L-aspartate = N-carbamoyl-L-aspartate + phosphate + H(+) [RHEA:20013]
Step 3 of 3: dihydroorotase (EC 3.5.2.3). Genes: pyrC (DS079_14940, A0A426SGL4)
  (S)-dihydroorotate + H2O = N-carbamoyl-L-aspartate + H(+) [RHEA:24296]

Sub-pathway: orotate from (S)-dihydroorotate (quinone route)
Step 1 of 1: dihydroorotate dehydrogenase (quinone) (EC 1.3.5.2). Genes: pyrD (DS079_05320, A0A3R8S054)
  (S)-dihydroorotate + a quinone = orotate + a quinol [RHEA:30187]

Sub-pathway: UMP from orotate
Step 1 of 2: orotate phosphoribosyltransferase (EC 2.4.2.10). Genes: pyrE (DS079_10500, A0A3R8X5I0)
  orotidine 5'-phosphate + diphosphate = orotate + 5-phospho-alpha-D-ribose 1-diphosphate [RHEA:10380]
Step 2 of 2: orotidine-5'-phosphate decarboxylase (EC 4.1.1.23). Genes: pyrF (DS079_14960, A0A3R8QLQ0)
  orotidine 5'-phosphate + H(+) = UMP + CO2 [RHEA:11596]
